CARD9: predicted functional interactions
Reactome functional interaction network. Organism: Homo sapiens.

- CARD9 has a predicted functional interaction (classifier score) with MALT1 (0.89), PYCARD (0.88).